7,8-dihydroneopterin triphosphate biosynthesis in Bifidobacterium erythrocebi

Class: Cofactor biosynthesis. Proteins placed by automatic annotation (unreviewed entries).

Sub-pathway: 7,8-dihydroneopterin triphosphate from GTP
Step 1 of 1: GTP cyclohydrolase I (EC 3.5.4.16). Genes: folE (G1C98_0308, A0A7Y0ESF1)
  GTP + H2O = 7,8-dihydroneopterin 3'-triphosphate + formate + H(+) [RHEA:17473]
